Organism: Streptomyces rubellomurinus. Proteins placed by automatic annotation (unreviewed entries).

Sub-pathway: acetyl-CoA from acetate
Step 1 of 2: acetate kinase (EC 2.7.2.1). Genes: ackA (VM95_11300, A0A0F2TK48)
  acetate + ATP = acetyl phosphate + ADP [RHEA:11352]
Step 2 of 2: phosphate acetyltransferase (EC 2.3.1.8). Genes: VM95_11305 (A0A0F2TFT7)
  acetyl-CoA + phosphate = acetyl phosphate + CoA [RHEA:19521]

Pathway: acetyl-CoA biosynthesis (metabolic intermediate biosynthesis) in Streptomyces rubellomurinus.
